A KEGG organism pathway
Organism: Hyperoodon ampullatus (northern bottlenose whale)
The steps and any description are KEGG's general ones. This genome's genes are matched to them by orthology.
Only part of this genome's gene assignments is listed here.

Reactions:
* Pyruvate + Thiamin diphosphate => 2-(alpha-Hydroxyethyl)thiamine diphosphate. Pyruvate + Thiamin diphosphate <=> 2-(alpha-Hydroxyethyl)thiamine diphosphate + CO2 (R00014, EC 1.2.4.1). Catalysed by pyruvate dehydrogenase E1 component subunit beta: PDHB (307059573).
* 2-(alpha-Hydroxyethyl)thiamine diphosphate + Enzyme N6-(lipoyl)lysine <=> [Dihydrolipoyllysine-residue acetyltransferase] S-acetyldihydrolipoyllysine + Thiamin diphosphate (R03270, EC 1.2.4.1). Catalysed by pyruvate dehydrogenase E1 component subunit beta: PDHB.
* Enzyme N6-(dihydrolipoyl)lysine <=> Enzyme N6-(lipoyl)lysine. Enzyme N6-(dihydrolipoyl)lysine + NAD+ <=> Enzyme N6-(lipoyl)lysine + NADH + H+ (R07618, EC 1.8.1.4). Catalysed by dihydrolipoyl dehydrogenase: LOC307049293 (307049293), LOC307057455 (307057455), DLD (307057827).
* Oxaloacetate <=> (S)-Malate. (S)-Malate + NAD+ <=> Oxaloacetate + NADH + H+ (R00342, EC 1.1.1.37). Catalysed by malate dehydrogenase: MDH2 (307063203).
* Phosphoenolpyruvate => Pyruvate. ATP + Pyruvate <=> ADP + Phosphoenolpyruvate (R00200, EC 2.7.1.40). Catalysed by pyruvate kinase: PKM (307050357); pyruvate kinase isozymes R/L: PKLR (307047724).
* Acetyl phosphate => Acetate. Acetyl phosphate + H2O <=> Acetate + Orthophosphate (R00317, EC 3.6.1.7). Catalysed by acylphosphatase: ACYP1 (307049440), LOC307052405 (307052405), ACYP2 (307064162).
* Acetyl-CoA => Acetate. Acetyl-CoA + H2O <=> CoA + Acetate (R00227, EC 3.1.2.1). Catalysed by acetyl-CoA hydrolase: ACOT12 (307052033).
* Acetate <=> Acetyl adenylate. ATP + Acetate <=> Diphosphate + Acetyl adenylate (R00316, EC 6.2.1.1). Catalysed by acetyl-CoA synthetase: ACSS1 (307062847), ACSS2 (307063788).
* Acetyl adenylate <=> Acetyl-CoA. Acetyl adenylate + CoA <=> AMP + Acetyl-CoA (R00236, EC 6.2.1.1). Catalysed by acetyl-CoA synthetase: ACSS1, ACSS2.
* Pyruvate => Oxaloacetate. ATP + Pyruvate + HCO3- <=> ADP + Orthophosphate + Oxaloacetate (R00344, EC 6.4.1.1). Catalysed by pyruvate carboxylase: PC (307055898).
* Acetyl-CoA => Malonyl-CoA. ATP + Acetyl-CoA + HCO3- <=> ADP + Orthophosphate + Malonyl-CoA (R00742, EC 6.4.1.2). Catalysed by acetyl-CoA carboxylase / biotin carboxylase 2: ACACB (307062238).
* Phosphoenolpyruvate => Pyruvate. Nucleoside triphosphate + Pyruvate <=> NDP + Phosphoenolpyruvate (R02320, EC 2.7.1.40). Catalysed by pyruvate kinase: PKM; pyruvate kinase isozymes R/L: PKLR.
* (S)-Malate <=> Fumarate. (S)-Malate <=> Fumarate + H2O (R01082, EC 4.2.1.2). Catalysed by fumarate hydratase, class II: FH (307069531).
* (S)-Lactate <=> Pyruvate. (S)-Lactate + NAD+ <=> Pyruvate + NADH + H+ (R00703, EC 1.1.1.27). Catalysed by L-lactate dehydrogenase: LOC307056100 (307056100), LDHA (307056317), LOC307056319 (307056319), LDHB (307060105), LDHAL6B (307061476), LOC307063429 (307063429), LOC307069477 (307069477).
* Ethanol <=> Acetaldehyde. Ethanol + NADP+ <=> Acetaldehyde + NADPH + H+ (R00746, EC 1.1.1.2). Catalysed by alcohol dehydrogenase (NADP+): AKR1A1 (307048928).
* Acetaldehyde <=> Acetate. Acetaldehyde + NAD+ + H2O <=> Acetate + NADH + H+ (R00710, EC 1.2.1.3). Catalysed by aldehyde dehydrogenase family 9 member A1: ALDH9A1 (307049184).
* (R)-Lactaldehyde <=> Methylglyoxal. (R)-Lactaldehyde + NAD+ <=> Methylglyoxal + NADH + H+ (R02527, EC 1.1.1.79). Catalysed by glyoxylate/hydroxypyruvate reductase: GRHPR (307054183).

Name of this pathway: Pyruvate metabolism - Hyperoodon ampullatus (northern bottlenose whale)
KEGG pathway hamp00620
Class: Metabolism > Carbohydrate metabolism
